Organism: Epilithonimonas xixisoli. Proteins placed by automatic annotation (unreviewed entries).

Sub-pathway: AMP from IMP
Step 1 of 2: adenylosuccinate synthase (EC 6.3.4.4). Genes: purA (B0I22_0045, A0A4V3H2P9)
  IMP + L-aspartate + GTP = N(6)-(1,2-dicarboxyethyl)-AMP + GDP + phosphate + 2 H(+) [RHEA:15753]
Step 2 of 2: adenylosuccinate lyase (EC 4.3.2.2). Genes: B0I22_1071 (A0A4R8IBF9)
  (2S)-2-[5-amino-1-(5-phospho-beta-D-ribosyl)imidazole-4-carboxamido]succinate = 5-amino-1-(5-phospho-beta-D-ribosyl)imidazole-4-carboxamide + fumarate [RHEA:23920]
  N(6)-(1,2-dicarboxyethyl)-AMP = fumarate + AMP [RHEA:16853]

Pathway: AMP biosynthesis via de novo pathway (purine metabolism) in Epilithonimonas xixisoli.
